Terpenoid backbone biosynthesis - Shigella boydii CDC 3083-94 (serotype 18)
KEGG pathway sbc00900
Organism: Shigella boydii CDC 3083-94 (serotype 18) (Prokaryotes > Bacteria > Enterobacteria > Shigella)
Derived from the reference map by orthology, which does not show that the pathway is active here.
Class: Metabolism > Metabolism of terpenoids and polyketides

Terpenoids, also known as isoprenoids, are a large class of natural products consisting of isoprene (C5) units. There are two biosynthetic pathways, the mevalonate pathway and the non-mevalonate pathway or the MEP/DOXP pathway, for the terpenoid building blocks: isopentenyl diphosphate (IPP) and dimethylallyl diphosphate (DMAPP). The action of prenyltransferases then generates higher-order building blocks: geranyl diphosphate (GPP), farsenyl diphosphate (FPP), and geranylgeranyl diphosphate (GGPP), which are the precursors of monoterpenoids (C10), sesquiterpenoids (C15), and diterpenoids (C20), respectively. Condensation of these building blocks gives rise to the precursors of sterols (C30) and carotenoids (C40). The MEP/DOXP pathway is absent in higher animals and fungi, but in green plants the MEP/DOXP and mevalonate pathways co-exist in separate cellular compartments. The MEP/DOXP pathway, operating in the plastids, is responsible for the formation of essential oil monoterpenes and linalyl acetate, some sesquiterpenes, diterpenes, and carotenoids and phytol. The mevalonate pathway, operating in the cytosol, gives rise to triterpenes, sterols, and most sesquiterpenes.

## C5 isoprenoid biosynthesis, non-mevalonate pathway (module M00096, complete in this genome)
Step 1: D-Glyceraldehyde 3-phosphate + Pyruvate <=> 1-Deoxy-D-xylulose 5-phosphate. Pyruvate + D-Glyceraldehyde 3-phosphate <=> 1-Deoxy-D-xylulose 5-phosphate + CO2 (R05636, EC 2.2.1.7). Catalysed by 1-deoxy-D-xylulose-5-phosphate synthase: dxs (SbBS512_E0341).
Step 2: 1-Deoxy-D-xylulose 5-phosphate => 2-C-Methyl-D-erythritol 4-phosphate. 2-C-Methyl-D-erythritol 4-phosphate + NADP+ <=> 1-Deoxy-D-xylulose 5-phosphate + NADPH + H+ (R05688, EC 1.1.1.267). Catalysed by 1-deoxy-D-xylulose-5-phosphate reductoisomerase: dxr (SbBS512_E0166).
Step 3: 2-C-Methyl-D-erythritol 4-phosphate => 4-(Cytidine 5'-diphospho)-2-C-methyl-D-erythritol. 2-C-Methyl-D-erythritol 4-phosphate + CTP <=> 4-(Cytidine 5'-diphospho)-2-C-methyl-D-erythritol + Diphosphate (R05633, EC 2.7.7.60). Catalysed by 2-C-methyl-D-erythritol 4-phosphate cytidylyltransferase: ispD (SbBS512_E3127).
Step 4: 4-(Cytidine 5'-diphospho)-2-C-methyl-D-erythritol => 2-Phospho-4-(cytidine 5'-diphospho)-2-C-methyl-D-erythritol. 4-(Cytidine 5'-diphospho)-2-C-methyl-D-erythritol + ATP <=> 2-Phospho-4-(cytidine 5'-diphospho)-2-C-methyl-D-erythritol + ADP (R05634, EC 2.7.1.148). Catalysed by 4-diphosphocytidyl-2-C-methyl-D-erythritol kinase: ispE (SbBS512_E1372).
Step 5: 2-Phospho-4-(cytidine 5'-diphospho)-2-C-methyl-D-erythritol => 2-C-Methyl-D-erythritol 2,4-cyclodiphosphate. 2-Phospho-4-(cytidine 5'-diphospho)-2-C-methyl-D-erythritol <=> 2-C-Methyl-D-erythritol 2,4-cyclodiphosphate + CMP (R05637, EC 4.6.1.12). Catalysed by 2-C-methyl-D-erythritol 2,4-cyclodiphosphate synthase: ispF (SbBS512_E3128).
Step 6: 2-C-Methyl-D-erythritol 2,4-cyclodiphosphate => 1-Hydroxy-2-methyl-2-butenyl 4-diphosphate. 2-C-Methyl-D-erythritol 2,4-cyclodiphosphate + 2 Reduced ferredoxin <=> 1-Hydroxy-2-methyl-2-butenyl 4-diphosphate + H2O + 2 Oxidized ferredoxin (R08689, EC 1.17.7.1). Catalysed by (E)-4-hydroxy-3-methylbut-2-enyl-diphosphate synthase: ispG (SbBS512_E2890). Alternatively: 1-Hydroxy-2-methyl-2-butenyl 4-diphosphate + H2O + Oxidized flavodoxin <=> 2-C-Methyl-D-erythritol 2,4-cyclodiphosphate + Reduced flavodoxin (R10859, EC 1.17.7.3). Catalysed by (E)-4-hydroxy-3-methylbut-2-enyl-diphosphate synthase: ispG.
Step 7: 1-Hydroxy-2-methyl-2-butenyl 4-diphosphate => Isopentenyl diphosphate. 1-Hydroxy-2-methyl-2-butenyl 4-diphosphate + 2 Reduced ferredoxin + 2 H+ <=> Isopentenyl diphosphate + 2 Oxidized ferredoxin + H2O (R05884, EC 1.17.7.4). Catalysed by 4-hydroxy-3-methylbut-2-en-1-yl diphosphate reductase: ispH (SbBS512_E0033).
Step 8: Isopentenyl diphosphate <=> Dimethylallyl diphosphate (R01123, EC 5.3.3.2). Catalysed by isopentenyl-diphosphate Delta-isomerase: idi (SbBS512_E3308).

## C10-C20 isoprenoid biosynthesis, bacteria (module M00364, complete in this genome)
Step 1: Dimethylallyl diphosphate + Isopentenyl diphosphate => Geranyl diphosphate. Dimethylallyl diphosphate + Isopentenyl diphosphate <=> Diphosphate + Geranyl diphosphate (R01658, EC 2.5.1.1). Catalysed by farnesyl diphosphate synthase: ispA (SbBS512_E0342).
Step 2: Geranyl diphosphate + Isopentenyl diphosphate => trans,trans-Farnesyl diphosphate. Geranyl diphosphate + Isopentenyl diphosphate <=> Diphosphate + trans,trans-Farnesyl diphosphate (R02003, EC 2.5.1.10). Catalysed by farnesyl diphosphate synthase: ispA.
Step 3: trans,trans-Farnesyl diphosphate + Isopentenyl diphosphate => Geranylgeranyl diphosphate. Reaction R02061. No gene is listed for this step.

## Further reactions
Acetyl-CoA <=> Acetoacetyl-CoA. 2 Acetyl-CoA <=> CoA + Acetoacetyl-CoA (R00238, EC 2.3.1.9). Catalysed by acetyl-CoA C-acetyltransferase: SbBS512_E3016.
trans-Anhydromevalonate 5-phosphate => Isopentenyl phosphate. trans-Anhydromevalonate 5-phosphate <=> Isopentenyl phosphate + CO2 (R12895, EC 4.1.1.126). Catalysed by flavin prenyltransferase: ubiX (SbBS512_E2689).
1-Hydroxy-2-methyl-2-butenyl 4-diphosphate => Dimethylallyl diphosphate. Dimethylallyl diphosphate + 2 Oxidized ferredoxin + H2O <=> 1-Hydroxy-2-methyl-2-butenyl 4-diphosphate + 2 Reduced ferredoxin + 2 H+ (R08210, EC 1.17.7.4). Catalysed by 4-hydroxy-3-methylbut-2-en-1-yl diphosphate reductase: ispH.
trans,trans-Farnesyl diphosphate => di-trans,poly-cis-Undecaprenyl diphosphate. trans,trans-Farnesyl diphosphate + 8 Isopentenyl diphosphate <=> di-trans,poly-cis-Undecaprenyl diphosphate + 8 Diphosphate (R06447, EC 2.5.1.31). Catalysed by undecaprenyl diphosphate synthase: uppS (SbBS512_E0167).
trans,trans-Farnesyl diphosphate => all-trans-Octaprenyl diphosphate. trans,trans-Farnesyl diphosphate + 5 Isopentenyl diphosphate <=> all-trans-Octaprenyl diphosphate + 5 Diphosphate (R09248, EC 2.5.1.90). Catalysed by octaprenyl-diphosphate synthase: ispB (SbBS512_E3583).

## Compounds on the reference map, across all species
Pyruvate; Acetyl-CoA; D-Glyceraldehyde 3-phosphate; Isopentenyl diphosphate; Dimethylallyl diphosphate; Acetoacetyl-CoA; Geranyl diphosphate; Geranylgeranyl diphosphate; (S)-3-Hydroxy-3-methylglutaryl-CoA; (R)-Mevalonate; trans,trans-Farnesyl diphosphate; Dolichyl diphosphate; (R)-5-Phosphomevalonate; (2E,6E)-Farnesol; (R)-5-Diphosphomevalonate; all-trans-Hexaprenyl diphosphate; cis-1,4-Polyisoprene; 2-trans,6-trans-Farnesal; all-trans-Nonaprenyl diphosphate; all-trans-Octaprenyl diphosphate; all-trans-Heptaprenyl diphosphate; Protein C-terminal S-farnesyl-L-cysteine; di-trans,poly-cis-Undecaprenyl diphosphate; Protein C-terminal S-farnesyl-L-cysteine methyl ester; Phytyl diphosphate; ditrans,polycis-Polyprenyl diphosphate; 2-C-Methyl-D-erythritol 4-phosphate; 4-(Cytidine 5'-diphospho)-2-C-methyl-D-erythritol; 2-Phospho-4-(cytidine 5'-diphospho)-2-C-methyl-D-erythritol; 1-Deoxy-D-xylulose 5-phosphate; 2-C-Methyl-D-erythritol 2,4-cyclodiphosphate; 1-Hydroxy-2-methyl-2-butenyl 4-diphosphate; Isoprene; 2-cis,6-trans-Farnesyl diphosphate; all-trans-Decaprenyl diphosphate; trans,octacis-Decaprenyl diphosphate; Farnesylcysteine; 2-cis,6-cis-Farnesyl diphosphate; tritrans,heptacis-Undecaprenyl diphosphate; trans,polycis-Polyprenyl diphosphate; S-Farnesyl protein; trans,trans-Farnesyl phosphate; Isopentenyl phosphate; (R)-Mevalonate 3-phosphate; (R)-Mevalonate 3,5-bisphosphate

## Modules complete in this genome
C10-C20 isoprenoid biosynthesis, bacteria (M00364)
C5 isoprenoid biosynthesis, non-mevalonate pathway (M00096)
